Pathway: Pantothenate and CoA biosynthesis - Bradyrhizobium daqingense
KEGG pathway bdg00770
Organism: Bradyrhizobium daqingense (Prokaryotes > Bacteria > Alphaproteobacteria > Bradyrhizobium)
Derived from the reference map by orthology, which does not show that the pathway is active here.
Only part of this genome's gene assignments is listed here.
Class: Metabolism > Metabolism of cofactors and vitamins

Coenzyme A biosynthesis, pantothenate => CoA (module M00120, complete in this genome):
1) Pantothenate => D-4'-Phosphopantothenate. ATP + Pantothenate <=> ADP + D-4'-Phosphopantothenate (R03018, EC 2.7.1.33). Catalysed by type I pantothenate kinase: coaA (LPJ38_04310).
2) D-4'-Phosphopantothenate => (R)-4'-Phosphopantothenoyl-L-cysteine. CTP + D-4'-Phosphopantothenate + L-Cysteine <=> CMP + Diphosphate + (R)-4'-Phosphopantothenoyl-L-cysteine (R04231, EC 6.3.2.5). Catalysed by phosphopantothenoylcysteine decarboxylase / phosphopantothenate---cysteine ligase: coaBC (LPJ38_03715).
3) (R)-4'-Phosphopantothenoyl-L-cysteine => Pantetheine 4'-phosphate. (R)-4'-Phosphopantothenoyl-L-cysteine <=> Pantetheine 4'-phosphate + CO2 (R03269, EC 4.1.1.36). Catalysed by phosphopantothenoylcysteine decarboxylase / phosphopantothenate---cysteine ligase: coaBC.
4) Pantetheine 4'-phosphate <=> Dephospho-CoA. ATP + Pantetheine 4'-phosphate <=> Diphosphate + Dephospho-CoA (R03035, EC 2.7.7.3). Catalysed by pantetheine-phosphate adenylyltransferase: coaD (LPJ38_25280).
5) Dephospho-CoA => CoA. ATP + Dephospho-CoA <=> ADP + CoA (R00130, EC 2.7.1.24). Catalysed by dephospho-CoA kinase: coaE (LPJ38_04395).

Pantothenate biosynthesis, valine/L-aspartate => pantothenate (module M00119, complete in this genome):
1) L-Valine <=> 3-Methyl-2-oxobutanoic acid. L-Valine + 2-Oxoglutarate <=> 3-Methyl-2-oxobutanoic acid + L-Glutamate (R01214, EC 2.6.1.42). Catalysed by branched-chain amino acid aminotransferase: LPJ38_06100, LPJ38_10665.
2) 3-Methyl-2-oxobutanoic acid => 2-Dehydropantoate. 5,10-Methylenetetrahydrofolate + 3-Methyl-2-oxobutanoic acid + H2O <=> Tetrahydrofolate + 2-Dehydropantoate (R01226, EC 2.1.2.11). Catalysed by 3-methyl-2-oxobutanoate hydroxymethyltransferase: panB (LPJ38_35605).
3) 2-Dehydropantoate <=> (R)-Pantoate. Reaction R02472.
4) New starting compound: L-Aspartate => beta-Alanine. Reaction R00489.
5) (R)-Pantoate + beta-Alanine => Pantothenate. ATP + (R)-Pantoate + beta-Alanine <=> AMP + Diphosphate + Pantothenate (R02473, EC 6.3.2.1). Catalysed by pantoate--beta-alanine ligase: panC (LPJ38_27770), panC (LPJ38_35600).

Further reactions:
3-Aminopropanal => beta-Alanine. 3-Aminopropanal + NAD+ + H2O <=> beta-Alanine + NADH + H+ (R00904, EC 1.2.1.3). Catalysed by aldehyde dehydrogenase (NAD+): LPJ38_10000, LPJ38_17155, LPJ38_21060.
Pantetheine 4'-phosphate <=> Dephospho-CoA. Dephospho-CoA + H2O <=> Pantetheine 4'-phosphate + AMP (R03036, EC 3.6.1.9). Catalysed by nucleoside triphosphate diphosphatase: mazG (LPJ38_24525).
CoA + Apo-[acyl-carrier protein] => Acyl-carrier protein + Adenosine 3',5'-bisphosphate. CoA + Apo-[acyl-carrier protein] <=> Adenosine 3',5'-bisphosphate + Acyl-carrier protein (R01625, EC 2.7.8.7, 2.7.8.-). Catalysed by holo-[acyl-carrier protein] synthase: acpS (LPJ38_27355); 4'-phosphopantetheinyl transferase: LPJ38_34990.
Pyruvate => (S)-2-Acetolactate. (S)-2-Acetolactate + CO2 <=> 2 Pyruvate (R00226, EC 2.2.1.6). Catalysed by acetolactate synthase I/III small subunit: ilvN (LPJ38_14850).
(S)-2-Acetolactate => (R)-2,3-Dihydroxy-3-methylbutanoate. (R)-2,3-Dihydroxy-3-methylbutanoate + NADP+ <=> (S)-2-Acetolactate + NADPH + H+ (R04439, EC 1.1.1.86). Catalysed by ketol-acid reductoisomerase: ilvC (LPJ38_14870).
(R)-2,3-Dihydroxy-3-methylbutanoate => 3-Methyl-2-oxobutanoic acid. (R)-2,3-Dihydroxy-3-methylbutanoate <=> 3-Methyl-2-oxobutanoic acid + H2O (R04441, EC 4.2.1.9). Catalysed by dihydroxy-acid dehydratase: LPJ38_32280.
5,6-Dihydrouracil => 3-Ureidopropionate. 5,6-Dihydrouracil + H2O <=> 3-Ureidopropionate (R02269, EC 3.5.2.2). Catalysed by dihydropyrimidinase: hydA (LPJ38_09970), hydA (LPJ38_19690), hydA (LPJ38_20305), hydA (LPJ38_20840).
Pantetheine => Pantetheine 4'-phosphate. ATP + Pantetheine <=> ADP + Pantetheine 4'-phosphate (R02971, EC 2.7.1.33). Catalysed by type I pantothenate kinase: coaA.
N-((R)-Pantothenoyl)-L-cysteine => (R)-4'-Phosphopantothenoyl-L-cysteine. ATP + N-((R)-Pantothenoyl)-L-cysteine <=> ADP + (R)-4'-Phosphopantothenoyl-L-cysteine (R04391, EC 2.7.1.33). Catalysed by type I pantothenate kinase: coaA.

Modules complete in this genome:
Valine/isoleucine biosynthesis, pyruvate => valine / 2-oxobutanoate => isoleucine (M00019)
Pantothenate biosynthesis, valine/L-aspartate => pantothenate (M00119)
Coenzyme A biosynthesis, pantothenate => CoA (M00120)
